Glycerophospholipid metabolism in Enterococcus phoeniculicola ATCC BAA-412

Class: Membrane lipid metabolism. Proteins placed by automatic annotation (unreviewed entries).

Member: glycerol-3-phosphate dehydrogenase [NAD(P)(+)] (EC 1.1.1.94); glycerol-3-phosphate dehydrogenase (NAD(+)) (EC 1.1.1.8). Genes: gpsA (UC3_02493, R3WJS8)
  sn-glycerol 3-phosphate + NAD(+) = dihydroxyacetone phosphate + NADH + H(+) [RHEA:11092]
  sn-glycerol 3-phosphate + NADP(+) = dihydroxyacetone phosphate + NADPH + H(+) [RHEA:11096]
